Agmatine biosynthesis in Nitrosococcus oceani ATCC 19707

Class: Amine and polyamine biosynthesis. Proteins placed by automatic annotation (unreviewed entries).

Sub-pathway: agmatine from L-arginine
Step 1 of 1: arginine decarboxylase (EC 4.1.1.19). Genes: speA (Noc_0557, Q3JDL9)
  L-arginine + H(+) = agmatine + CO2 [RHEA:17641]
